Organism: Salipiger aestuarii. Proteins placed by automatic annotation (unreviewed entries).

Sub-pathway: FAD from FMN
Step 1 of 1: FAD synthase (EC 2.7.7.2); riboflavin kinase (EC 2.7.1.26). Genes: ATI53_100154 (A0A327YVF0)
  FMN + ATP + H(+) = FAD + diphosphate [RHEA:17237]
  riboflavin + ATP = FMN + ADP + H(+) [RHEA:14357]

Pathway: FAD biosynthesis (cofactor biosynthesis) in Salipiger aestuarii.
